A KEGG organism pathway
Organism: Rana temporaria (common frog) (Eukaryotes > Animals > Amphibians > Anura)
Projected from a reference pathway through KEGG orthologs, so not all of it need apply to this organism.

Genes
* CD86 (120928380): T-lymphocyte activation antigen CD86 [K05413]
* VSIG8 (120921019): coxsackievirus and adenovirus receptor [K06788]
* CXADR (120927851): coxsackievirus and adenovirus receptor [K06788]

This pathway is Virion - Adenovirus - Rana temporaria (common frog).
KEGG pathway rtem03267
Class: Genetic Information Processing > Information processing in viruses
